A KEGG organism pathway
Organism: Microcebus murinus (gray mouse lemur) (Eukaryotes > Animals > Mammals > Primates)
Genes are placed on KEGG's reference pathway by orthology. The organism may not use every step.

Genes
* SKP1 (105869977): S-phase kinase-associated protein 1 [K03094]
* CSNK2B (105858130): casein kinase II subunit beta isoform X1 [K03115]
* MAX (105878355): protein max isoform X1 [K04453]
* EP300 (105858560): histone acetyltransferase p300 [K04498; EC 2.3.1.48]
* CREBBP (105859673): CREB-binding protein isoform X1 [K04498; EC 2.3.1.48]
* TFDP1 (105871903): transcription factor Dp-1 isoform X1 [K04683]
* HDAC2 (105864982): LOW QUALITY PROTEIN: histone deacetylase 2 [K06067; EC 3.5.1.98]
* HDAC1 (105871810): histone deacetylase 1 isoform X1 [K06067; EC 3.5.1.98]
* UBE2D4 (105858417): ubiquitin-conjugating enzyme E2 D4 isoform X1 [K06689; EC 2.3.2.23]
* UBE2D2 (105862491): ubiquitin-conjugating enzyme E2 D2 [K06689; EC 2.3.2.23]
* UBE2D1 (105870282): ubiquitin-conjugating enzyme E2 D1 isoform X1 [K06689; EC 2.3.2.23]
* 105873892: ubiquitin-conjugating enzyme E2 D [K06689; EC 2.3.2.23]
* UBE2D3 (105874813): ubiquitin-conjugating enzyme E2 D3 isoform X1 [K06689; EC 2.3.2.23]
* 105881053: ubiquitin-conjugating enzyme E2 D [K06689; EC 2.3.2.23]
* BAP1 (105875045): ubiquitin carboxyl-terminal hydrolase BAP1 [K08588; EC 3.4.19.12]
* YY1 (105861551): transcriptional repressor protein YY1 [K09201]
* YY2 (105882361): transcription factor YY2 [K09201]
* E2F6 (105880221): transcription factor E2F6 [K09390]
* FOXK1 (105868375): forkhead box protein K [K09404]
* FOXK2 (105878083): forkhead box protein K [K09404]
* OGT (105855308): protein O-GlcNAc transferase [K09667; EC 2.4.1.255]
* KDM2A (105867478): F-box and leucine-rich repeat protein 10/11 [K10276; EC 1.14.11.27]
* KDM2B (105880908): F-box and leucine-rich repeat protein 10/11 [K10276; EC 1.14.11.27]
* RNF2 (105855310): E3 ubiquitin-protein ligase RNF1/2 [K10695; EC 2.3.2.27]
* RING1 (105886002): E3 ubiquitin-protein ligase RNF1/2 [K10695; EC 2.3.2.27]
* RBBP4 (105871802): histone-binding protein RBBP4 [K10752]
* EZH2 (105873325): histone-lysine N-methyltransferase EZH2 isoform X1 [K11430; EC 2.1.1.356]
* CBX4 (105866740): E3 SUMO-protein ligase CBX4 [K11452; EC 2.3.2.-]
* CBX6 (105858619): chromobox protein 6 [K11453]
* CBX7 (105858622): chromobox protein 7 [K11454]
* CBX8 (105866741): chromobox protein 8 [K11455]
* PHC1 (105878275): polyhomeotic-like protein 1 [K11456]
* PHC2 (105871784): polyhomeotic-like protein 2 [K11457]
* PHC3 (105879187): polyhomeotic-like protein 3 [K11458]
* BMI1 (105872911): polycomb group RING finger protein 4 [K11459]
* PCGF2 (105872133): polycomb group RING finger protein 2 [K11460]
* SCMH1 (105855085): polycomb protein SCMH1 [K11461]
* EED (105856812): polycomb protein EED [K11462]
* SUZ12 (105856652): polycomb protein SUZ12 [K11463]
* SCML1 (105882390): sex comb on midleg-like protein 1 [K11464]
* SCML2 (105882386): sex comb on midleg-like protein 2 [K11465]
* PHF1 (105885982): PHD finger protein 1 [K11467]
* YAF2 (105860661): YY1-associated factor 2 [K11468]
* RYBP (105883881): RING1 and YY1-binding protein [K11469]
* PCGF6 (105874491): polycomb group RING finger protein 6 [K11470]
* ASXL1 (105865860): additional sex combs-like protein [K11471]
* ASXL3 (105881111): additional sex combs-like protein [K11471]
* ASXL2 (105884359): additional sex combs-like protein [K11471]
* JARID2 (105865150): protein Jumonji [K11478]
* AURKB (105877184): aurora kinase B isoform X1 [K11479; EC 2.7.11.1]
* MTF2 (105885732): metal regulatory transcription factor 2 [K11485]
* PHF19 (105875118): PHD finger protein 19 [K11486]
* PCGF1 (105884577): polycomb group RING finger protein 1 [K11487]
* PCGF3 (105881665): polycomb group RING finger protein 3 [K11488]
* PCGF5 (105871958): polycomb group RING finger protein 5 [K11489]
* RBBP7 (105882396): histone-binding protein RBBP7 [K11659]
* DCAF7 (105861703): DDB1- and CUL4-associated factor 7 [K11805]
* USP7 (105882650): ubiquitin carboxyl-terminal hydrolase 7 [K11838; EC 3.4.19.12]
* USP45 (105856872): ubiquitin carboxyl-terminal hydrolase 16/45 [K11844; EC 3.4.19.12]
* USP16 (105871225): ubiquitin carboxyl-terminal hydrolase 16/45 [K11844; EC 3.4.19.12]
* TEX10 (105873761): pre-rRNA-processing protein IPI1 [K14827]
* WDR5B (105879886): WD repeat-containing protein 5B [K14963]
* WDR5 (105880815): WD repeat-containing protein 5 [K14963]
* HCFC1 (105867313): host cell factor 1 isoform X1 [K14966]
* EZH1 (105859397): histone-lysine N-methyltransferase EZH1 isoform X5 [K17451; EC 2.1.1.356]
* AEBP2 (105882818): zinc finger protein AEBP2 [K17452]
* AUTS2 (105871160): autism susceptibility gene 2 protein [K23214]
* BCOR (105880631): bcl-6 corepressor [K23215]
* MBD5 (105857647): methyl-CpG-binding domain protein 5 [K23219]
* MGA (105872483): MAX gene-associated protein [K23399]
* BCORL1 (105863396): BCL-6 corepressor-like protein 1 [K26199]
* FBRS (105871073): fibrosin-1 [K26253]
* 105865746: fibrosin-1-like protein [K26254]
* EPOP (105872132): elongin BC and Polycomb repressive complex 2-associated protein [K26259]
* LCOR (105872918): ligand-dependent corepressor [K26260]
* SFMBT2 (105858230): scm-like with four MBT domains protein [K26269]
* SFMBT1 (105875064): scm-like with four MBT domains protein [K26269]
* MBD6 (105877980): methyl-CpG-binding domain protein 6 [K26585]

This pathway is Polycomb repressive complex - Microcebus murinus (gray mouse lemur).
KEGG pathway mmur03083
Class: Genetic Information Processing > Chromosome
